# Charcot-Marie-Tooth disease dominant intermediate B

Organism: Mus musculus
Source: Rat Genome Database disease ontology annotations
Evidence codes: ISO sequence orthology

A Charcot-Marie-Tooth disease intermediate type that has material basis in mutation in the gene encoding dynamin-2 (DNM2).

Genes annotated directly (3):
- Mfn2 (mitofusin 2): ISO from ClinVar PMID:18316077
- Dnm2 (dynamin 2): ISO from CTD; ISO from OMIM; ISO from ClinVar PMID:15731758
- Scn9a (sodium channel, voltage-gated, type IX, alpha): ISO from ClinVar PMID:25741868

Identifier: DOID:0110197
Synonyms: Charcot-Marie-Tooth Neuropathy, Dominant Intermediate B; CMTDI1; CMTDIB; DI-CMTB; DNM2-related intermediate Charcot-Marie-Tooth neuropathy
Parent terms: is a Charcot-Marie-Tooth disease intermediate type; is a autosomal dominant disease
